Organism: Actinidia chinensis
Source: MapMan bin assignment (PLAZA 5.0)

Genes assigned to this bin (1):
- Actinidia29355

MapMan bin: Protein homeostasis > proteolysis > metallopeptidase activities > aminopeptidase activities > M24-class methionyl aminopeptidase (MAP2)
Identifier: 19.4.5.6.2
Parent bin: Protein homeostasis > proteolysis > metallopeptidase activities > aminopeptidase activities
